Pyruvate metabolism in Lactobacillus kitasatonis
Subsystem of Lactobacillus_kitasatonis_MAG_01__testmultiplegenomes_RAST_fbamodel_SEED_model (TheMEMOLab/SalmonMicrobialGenomeAtlas_SMGA), a genome-scale metabolic model of Lactobacillus kitasatonis. It holds 5 reactions and 8 genes.
The model file names no subsystems; reactions are grouped by the subsystem or pathway that their identifiers have in BiGG, VMH, KEGG or MetaCyc, so a group may be only a fragment of its pathway.

1. phosphate oxaloacetate carboxy lyase adding phosphatephosphoenolpyruvate forming, EC 4.1.1.31
   Phosphate + Oxaloacetate + H+ <-> H2O + CO2 + Phosphoenolpyruvate  (cytosol_0)
   Genes: Lactobacillus_kitasatonis_MAG_01__testmultiplegenomes.RAST.CDS.804 or Lactobacillus_kitasatonis_MAG_01__testmultiplegenomes.RAST.CDS.117

2. Lactate NAD plus oxidoreductase, EC 1.1.1.28
   NAD + D-Lactate <-> NADH + Pyruvate + H+  (cytosol_0)
   Genes: Lactobacillus_kitasatonis_MAG_01__testmultiplegenomes.RAST.CDS.2076

3. Pyruvate:oxygen 2-oxidoreductase (phosphorylating), EC 1.2.3.3
   O2 + Phosphate + Pyruvate + H+ -> CO2 + H2O2 + Acetylphosphate  (cytosol_0)
   Genes: Lactobacillus_kitasatonis_MAG_01__testmultiplegenomes.RAST.CDS.198

4. Acetyl phosphate phosphohydrolase, EC 3.6.1.7
   H2O + Acetylphosphate -> Phosphate + Acetate + H+  (cytosol_0)
   Genes: Lactobacillus_kitasatonis_MAG_01__testmultiplegenomes.RAST.CDS.712

5. Lactaldehyde NAD plus oxidoreductase, EC 1.1.1.21, 1.1.1.78, 1.1.1.79
   NAD + D-Lactaldehyde <-> NADH + H+ + 2-Oxopropanal  (cytosol_0)
   Genes: (Lactobacillus_kitasatonis_MAG_01__testmultiplegenomes.RAST.CDS.430 or Lactobacillus_kitasatonis_MAG_01__testmultiplegenomes.RAST.CDS.428 or Lactobacillus_kitasatonis_MAG_01__testmultiplegenomes.RAST.CDS.429) or (Lactobacillus_kitasatonis_MAG_01__testmultiplegenomes.RAST.CDS.430 or Lactobacillus_kitasatonis_MAG_01__testmultiplegenomes.RAST.CDS.428 or Lactobacillus_kitasatonis_MAG_01__testmultiplegenomes.RAST.CDS.429)